MapMan bin: Enzyme classification > EC_5 isomerases > EC_5.3 intramolecular oxidoreductase
Species: Sorghum bicolor
Database: MapMan bin assignment (PLAZA 5.0)
Identifier: 50.5.3
Parent bin: Enzyme classification > EC_5 isomerases

Genes assigned to this bin (1):
- LOC110432936 (xylose isomerase)
